# Peptidoglycan biosynthesis - Buttiauxella selenatireducens
KEGG pathway bsel00550
Organism: Buttiauxella selenatireducens (Prokaryotes > Bacteria > Enterobacteria > Buttiauxella)
Derived from the reference map by orthology, which does not show that the pathway is active here.
Only part of this genome's gene assignments is listed here.
Class: Metabolism > Glycan biosynthesis and metabolism

Reactions
  UDP-N-acetyl-alpha-D-glucosamine => UDP-N-acetyl-3-(1-carboxyvinyl)-D-glucosamine. Phosphoenolpyruvate + UDP-N-acetyl-alpha-D-glucosamine <=> UDP-N-acetyl-3-(1-carboxyvinyl)-D-glucosamine + Orthophosphate (R00660, EC 2.5.1.7). Catalysed by UDP-N-acetylglucosamine 1-carboxyvinyltransferase: murA (RHD99_02415).
  UDP-N-acetyl-3-(1-carboxyvinyl)-D-glucosamine => UDP-N-acetylmuramate. UDP-N-acetylmuramate + NAD+ <=> UDP-N-acetyl-3-(1-carboxyvinyl)-D-glucosamine + NADH + H+ (R03191, EC 1.3.1.98). Catalysed by UDP-N-acetylmuramate dehydrogenase: murB (RHD99_22635).
  UDP-N-acetylmuramate => UDP-N-acetylmuramoyl-L-alanine. ATP + UDP-N-acetylmuramate + L-Alanine <=> ADP + Orthophosphate + UDP-N-acetylmuramoyl-L-alanine (R03193, EC 6.3.2.8). Catalysed by UDP-N-acetylmuramate--alanine ligase: murC (RHD99_20070).
  UDP-N-acetylmuramoyl-L-alanine => UDP-N-acetylmuramoyl-L-alanyl-D-glutamate. ATP + UDP-N-acetylmuramoyl-L-alanine + D-Glutamate <=> ADP + Orthophosphate + UDP-N-acetylmuramoyl-L-alanyl-D-glutamate (R02783, EC 6.3.2.9). Catalysed by UDP-N-acetylmuramoylalanine--D-glutamate ligase: murD (RHD99_20085).
  UDP-N-acetylmuramoyl-L-alanyl-gamma-D-glutamyl-L-lysine + D-Alanyl-D-alanine => UDPMurNAc(oyl-L-Ala-D-gamma-Glu-L-Lys-D-Ala-D-Ala). ATP + UDP-N-acetylmuramoyl-L-alanyl-gamma-D-glutamyl-L-lysine + D-Alanyl-D-alanine <=> ADP + Orthophosphate + UDPMurNAc(oyl-L-Ala-D-gamma-Glu-L-Lys-D-Ala-D-Ala) (R04573, EC 6.3.2.10). Catalysed by UDP-N-acetylmuramoyl-tripeptide--D-alanyl-D-alanine ligase: murF (RHD99_20095).
  UDPMurNAc(oyl-L-Ala-D-gamma-Glu-L-Lys-D-Ala-D-Ala) + di-trans,poly-cis-Undecaprenyl phosphate => MurAc(oyl-L-Ala-D-gamma-Glu-L-Lys-D-Ala-D-Ala)-diphospho-undecaprenol. UDPMurNAc(oyl-L-Ala-D-gamma-Glu-L-Lys-D-Ala-D-Ala) + di-trans,poly-cis-Undecaprenyl phosphate <=> UMP + MurAc(oyl-L-Ala-D-gamma-Glu-L-Lys-D-Ala-D-Ala)-diphospho-undecaprenol (R05629, EC 2.7.8.13). Catalysed by phospho-N-acetylmuramoyl-pentapeptide-transferase: mraY (RHD99_20090).
  MurAc(oyl-L-Ala-D-gamma-Glu-L-Lys-D-Ala-D-Ala)-diphospho-undecaprenol => Undecaprenyl-diphospho-N-acetylmuramoyl-(N-acetylglucosamine)-L-alanyl-gamma-D-glutamyl-L-lysyl-D-alanyl-D-alanine. MurAc(oyl-L-Ala-D-gamma-Glu-L-Lys-D-Ala-D-Ala)-diphospho-undecaprenol + UDP-N-acetyl-alpha-D-glucosamine <=> Undecaprenyl-diphospho-N-acetylmuramoyl-(N-acetylglucosamine)-L-alanyl-gamma-D-glutamyl-L-lysyl-D-alanyl-D-alanine + UDP (R05662, EC 2.4.1.227). Catalysed by UDP-N-acetylglucosamine--N-acetylmuramyl-(pentapeptide) pyrophosphoryl-undecaprenol N-acetylglucosamine transferase: murG (RHD99_20075).
  UDP-N-acetylmuramoyl-L-alanyl-D-glutamate => UDP-N-acetylmuramoyl-L-alanyl-gamma-D-glutamyl-meso-2,6-diaminopimelate. ATP + UDP-N-acetylmuramoyl-L-alanyl-D-glutamate + meso-2,6-Diaminoheptanedioate <=> ADP + Orthophosphate + UDP-N-acetylmuramoyl-L-alanyl-gamma-D-glutamyl-meso-2,6-diaminopimelate (R02788, EC 6.3.2.13). Catalysed by UDP-N-acetylmuramoyl-L-alanyl-D-glutamate--2,6-diaminopimelate ligase: murE (RHD99_20100).
  UDP-N-acetylmuramoyl-L-alanyl-gamma-D-glutamyl-meso-2,6-diaminopimelate + D-Alanyl-D-alanine => UDP-N-acetylmuramoyl-L-alanyl-D-glutamyl-6-carboxy-L-lysyl-D-alanyl-D-alanine. ATP + UDP-N-acetylmuramoyl-L-alanyl-gamma-D-glutamyl-meso-2,6-diaminopimelate + D-Alanyl-D-alanine <=> ADP + Orthophosphate + UDP-N-acetylmuramoyl-L-alanyl-D-glutamyl-6-carboxy-L-lysyl-D-alanyl-D-alanine (R04617, EC 6.3.2.10). Catalysed by UDP-N-acetylmuramoyl-tripeptide--D-alanyl-D-alanine ligase: murF.
  UDP-N-acetylmuramoyl-L-alanyl-D-glutamyl-6-carboxy-L-lysyl-D-alanyl-D-alanine + di-trans,poly-cis-Undecaprenyl phosphate => Undecaprenyl-diphospho-N-acetylmuramoyl-L-alanyl-D-glutamyl-meso-2,6-diaminopimeloyl-D-alanyl-D-alanine. UDP-N-acetylmuramoyl-L-alanyl-D-glutamyl-6-carboxy-L-lysyl-D-alanyl-D-alanine + di-trans,poly-cis-Undecaprenyl phosphate <=> UMP + Undecaprenyl-diphospho-N-acetylmuramoyl-L-alanyl-D-glutamyl-meso-2,6-diaminopimeloyl-D-alanyl-D-alanine (R05630, EC 2.7.8.13). Catalysed by phospho-N-acetylmuramoyl-pentapeptide-transferase: mraY.
  Undecaprenyl-diphospho-N-acetylmuramoyl-L-alanyl-D-glutamyl-meso-2,6-diaminopimeloyl-D-alanyl-D-alanine => Undecaprenyl-diphospho-N-acetylmuramoyl-(N-acetylglucosamine)-L-alanyl-D-glutamyl-meso-2,6-diaminopimeloyl-D-alanyl-D-alanine. Undecaprenyl-diphospho-N-acetylmuramoyl-L-alanyl-D-glutamyl-meso-2,6-diaminopimeloyl-D-alanyl-D-alanine + UDP-N-acetyl-alpha-D-glucosamine <=> Undecaprenyl-diphospho-N-acetylmuramoyl-(N-acetylglucosamine)-L-alanyl-D-glutamyl-meso-2,6-diaminopimeloyl-D-alanyl-D-alanine + UDP (R05032, EC 2.4.1.227). Catalysed by UDP-N-acetylglucosamine--N-acetylmuramyl-(pentapeptide) pyrophosphoryl-undecaprenol N-acetylglucosamine transferase: murG.
  UDP-N-acetyl-3-(1-carboxyvinyl)-D-glucosamine => UDP-N-acetylmuramate. UDP-N-acetylmuramate + NADP+ <=> UDP-N-acetyl-3-(1-carboxyvinyl)-D-glucosamine + NADPH + H+ (R03192, EC 1.3.1.98). Catalysed by UDP-N-acetylmuramate dehydrogenase: murB.
  trans,trans-Farnesyl diphosphate => di-trans,poly-cis-Undecaprenyl diphosphate. trans,trans-Farnesyl diphosphate + 8 Isopentenyl diphosphate <=> di-trans,poly-cis-Undecaprenyl diphosphate + 8 Diphosphate (R06447, EC 2.5.1.31). Catalysed by undecaprenyl diphosphate synthase: ispU (RHD99_19705).
  di-trans,poly-cis-Undecaprenyl diphosphate => di-trans,poly-cis-Undecaprenyl phosphate. di-trans,poly-cis-Undecaprenyl diphosphate + H2O <=> di-trans,poly-cis-Undecaprenyl phosphate + Orthophosphate (R05627, EC 3.6.1.27). Catalysed by undecaprenyl-diphosphatase: bacA (RHD99_20505); undecaprenyl-diphosphatase: ybjG (RHD99_07625).

Other genes on the map
  ftsW (RHD99_20080): peptidoglycan glycosyltransferase [K03588; EC 2.4.99.28]
  mtgA (RHD99_02325): peptidoglycan glycosyltransferase [K03814; EC 2.4.99.28]
  mrcB (RHD99_19820): penicillin-binding protein 1B [K05365; EC 2.4.99.28, 3.4.16.4]
  mrcA (RHD99_01540): penicillin-binding protein 1A [K05366; EC 2.4.99.28, 3.4.16.4]
  pbpC (RHD99_05825): penicillin-binding protein 1C [K05367; EC 2.4.99.28]
  mrdA (RHD99_17755): penicillin-binding protein 2 [K05515; EC 3.4.16.4]
  mrdB (RHD99_17760): peptidoglycan glycosyltransferase [K05837; EC 2.4.99.28]
  dacC (RHD99_07615): serine-type D-Ala-D-Ala carboxypeptidase (penicillin-binding protein 5/6) [K07258; EC 3.4.16.4]
  dacD (RHD99_08195): serine-type D-Ala-D-Ala carboxypeptidase (penicillin-binding protein 5/6) [K07258; EC 3.4.16.4]
  dacA (RHD99_17770): serine-type D-Ala-D-Ala carboxypeptidase (penicillin-binding protein 5/6) [K07258; EC 3.4.16.4]
  dacB (RHD99_02460): serine-type D-Ala-D-Ala carboxypeptidase [K07259; EC 3.4.16.4, 3.4.21.-]
